Cysteine and methionine metabolism - Thiothrix subterranea
KEGG pathway tsb00270
Organism: Thiothrix subterranea (Prokaryotes > Bacteria > other Gammaproteobacteria > Thiothrix)
Derived from the reference map by orthology, which does not show that the pathway is active here.
Class: Metabolism > Amino acid metabolism

[Methionine salvage pathway (module M00034, partly present)]
Step 1: L-Methionine => S-Adenosyl-L-methionine. Orthophosphate + Diphosphate + S-Adenosyl-L-methionine <=> ATP + L-Methionine + H2O (R00177, EC 2.5.1.6). Catalysed by S-adenosylmethionine synthetase: HMY34_11310.
Step 2: S-Adenosyl-L-methionine => S-Adenosylmethioninamine. S-Adenosyl-L-methionine + H+ <=> S-Adenosylmethioninamine + CO2 (R00178, EC 4.1.1.50). Catalysed by S-adenosylmethionine decarboxylase: speD (HMY34_10515).
Step 3: S-Adenosylmethioninamine => 5'-Methylthioadenosine. S-Adenosylmethioninamine + Putrescine <=> 5'-Methylthioadenosine + Spermidine (R01920, EC 2.5.1.16). Catalysed by spermidine synthase: speE (HMY34_09790).
Step 4: 5'-Methylthioadenosine => 5-Methylthio-D-ribose. Reaction R01401. No gene is listed for this step.
Step 5: 5-Methylthio-D-ribose => S-Methyl-5-thio-D-ribose 1-phosphate. Reaction R04143. No gene is listed for this step.
  Alternative to steps 4-5: 5'-Methylthioadenosine => S-Methyl-5-thio-D-ribose 1-phosphate. 5'-Methylthioadenosine + Orthophosphate <=> Adenine + S-Methyl-5-thio-D-ribose 1-phosphate (R01402, EC 2.4.2.28). Catalysed by purine-nucleoside/S-methyl-5'-thioadenosine phosphorylase / adenosine deaminase: pgeF (HMY34_17225).
Step 6: S-Methyl-5-thio-D-ribose 1-phosphate <=> S-Methyl-5-thio-D-ribulose 1-phosphate (R04420, EC 5.3.1.23). Catalysed by methylthioribose-1-phosphate isomerase: mtnA (HMY34_16550).
Step 7: S-Methyl-5-thio-D-ribulose 1-phosphate => 2,3-Diketo-5-methylthiopentyl-1-phosphate. S-Methyl-5-thio-D-ribulose 1-phosphate <=> 2,3-Diketo-5-methylthiopentyl-1-phosphate + H2O (R07392, EC 4.2.1.109). Catalysed by methylthioribulose-1-phosphate dehydratase: HMY34_10425.
Step 8: 2,3-Diketo-5-methylthiopentyl-1-phosphate => 2-Hydroxy-3-keto-5-methylthiopentenyl-1-phosphate. Reaction R07393. No gene is listed for this step.
Step 9: 2-Hydroxy-3-keto-5-methylthiopentenyl-1-phosphate => 1,2-Dihydroxy-5-(methylthio)pent-1-en-3-one. Reaction R07394. No gene is listed for this step.
  Alternative to steps 8-9: 2,3-Diketo-5-methylthiopentyl-1-phosphate => 1,2-Dihydroxy-5-(methylthio)pent-1-en-3-one. 2,3-Diketo-5-methylthiopentyl-1-phosphate + H2O <=> 1,2-Dihydroxy-5-(methylthio)pent-1-en-3-one + Orthophosphate (R07395, EC 3.1.3.77). Catalysed by enolase-phosphatase E1: mtnC (HMY34_10435).
Step 10: 1,2-Dihydroxy-5-(methylthio)pent-1-en-3-one => 4-Methylthio-2-oxobutanoic acid. 1,2-Dihydroxy-5-(methylthio)pent-1-en-3-one + Oxygen <=> 4-Methylthio-2-oxobutanoic acid + Formate (R07364, EC 1.13.11.54). Catalysed by 1,2-dihydroxy-3-keto-5-methylthiopentene dioxygenase: HMY34_10430.
Step 11: 4-Methylthio-2-oxobutanoic acid => L-Methionine. Reaction R07396 or R12507. No gene is listed for this step.

[Methionine biosynthesis, aspartate => homoserine => methionine (module M00017, partly present)]
Step 1: L-Aspartate => 4-Phospho-L-aspartate. ATP + L-Aspartate <=> ADP + 4-Phospho-L-aspartate (R00480, EC 2.7.2.4). Catalysed by aspartate kinase: HMY34_02555.
Step 2: 4-Phospho-L-aspartate => L-Aspartate 4-semialdehyde. L-Aspartate 4-semialdehyde + Orthophosphate + NADP+ <=> 4-Phospho-L-aspartate + NADPH + H+ (R02291, EC 1.2.1.11). Catalysed by aspartate-semialdehyde dehydrogenase: asd (HMY34_08720), HMY34_03895.
Step 3: L-Aspartate 4-semialdehyde <=> L-Homoserine. L-Homoserine + NAD+ <=> L-Aspartate 4-semialdehyde + NADH + H+ (R01773, EC 1.1.1.3). Catalysed by homoserine dehydrogenase: HMY34_16895. Alternatively: L-Homoserine + NADP+ <=> L-Aspartate 4-semialdehyde + NADPH + H+ (R01775, EC 1.1.1.3). Catalysed by homoserine dehydrogenase: HMY34_16895.
Step 4: L-Homoserine <=> O-Succinyl-L-homoserine. Succinyl-CoA + L-Homoserine <=> CoA + O-Succinyl-L-homoserine (R01777, EC 2.3.1.46). Catalysed by homoserine O-succinyltransferase/O-acetyltransferase: HMY34_19075.
Step 5: O-Succinyl-L-homoserine => L-Cystathionine. Reaction R03260. No gene is listed for this step.
Step 6: From the product of step 3: L-Homoserine => O-Phospho-L-homoserine. Reaction R01771. No gene is listed for this step.
Step 7: O-Phospho-L-homoserine => L-Cystathionine. Reaction R13363. No gene is listed for this step.
Step 8: L-Cystathionine => L-Homocysteine. Reaction R01286. No gene is listed for this step.
Step 9: L-Homocysteine => L-Methionine. 5-Methyltetrahydrofolate + L-Homocysteine <=> Tetrahydrofolate + L-Methionine (R00946, EC 2.1.1.13). Catalysed by 5-methyltetrahydrofolate--homocysteine methyltransferase: metH (HMY34_00025).

[Methionine degradation (module M00035, partly present)]
Step 1: L-Methionine => S-Adenosyl-L-methionine. Reaction R00177 (HMY34_11310), as in step 1 of module M00034.
Step 2: S-Adenosyl-L-methionine => S-Adenosyl-L-homocysteine. S-Adenosyl-L-methionine + DNA cytosine <=> S-Adenosyl-L-homocysteine + 5-Methylcytosine in DNA (R04858, EC 2.1.1.37). Catalysed by DNA (cytosine-5)-methyltransferase 1: HMY34_08375, HMY34_08400, dcm (HMY34_08975), HMY34_09430, dcm (HMY34_09795), dcm (HMY34_09800), dcm (HMY34_10405), HMY34_10410, HMY34_11465, dcm (HMY34_12525), dcm (HMY34_13665).
Step 3: S-Adenosyl-L-homocysteine => L-Homocysteine. S-Adenosyl-L-homocysteine + H2O <=> Adenosine + L-Homocysteine (R00192, EC 3.13.2.1). Catalysed by adenosylhomocysteinase: HMY34_11305.
Step 4: L-Serine + L-Homocysteine => L-Cystathionine. Reaction R01290. No gene is listed for this step.

[Further reactions]
  L-Serine <=> O-Acetyl-L-serine. L-Serine + Acetyl-CoA <=> O-Acetyl-L-serine + CoA (R00586, EC 2.3.1.30). Catalysed by serine O-acetyltransferase: cysE (HMY34_13205), cysE (HMY34_04090).
  L-Methionine => Methanethiol. L-Methionine + H2O <=> Methanethiol + Ammonia + 2-Oxobutanoate (R00654, EC 4.4.1.11). Catalysed by methionine-gamma-lyase: HMY34_07125.
  Methanethiol => L-Methionine. O-Acetyl-L-homoserine + Methanethiol <=> L-Methionine + Acetate (R00651, EC 2.5.1.49). Catalysed by O-acetylhomoserine (thiol)-lyase: HMY34_12410.
  5'-Methylthioadenosine => 5'-S-Methyl-5'-thioinosine. 5'-Methylthioadenosine + H2O <=> 5'-S-Methyl-5'-thioinosine + Ammonia (R09660, EC 3.5.4.31). Catalysed by 5-methylthioadenosine/S-adenosylhomocysteine deaminase: HMY34_16545.
  5'-S-Methyl-5'-thioinosine => S-Methyl-5-thio-D-ribose 1-phosphate. 5'-S-Methyl-5'-thioinosine + Orthophosphate <=> Hypoxanthine + S-Methyl-5-thio-D-ribose 1-phosphate (R09668, EC 2.4.2.44). Catalysed by 5'-methylthioinosine phosphorylase: HMY34_17420.
  1,2-Dihydroxy-5-(methylthio)pent-1-en-3-one => 3-(Methylthio)propanoate. 1,2-Dihydroxy-5-(methylthio)pent-1-en-3-one + Oxygen <=> 3-(Methylthio)propanoate + Formate + CO (R07363, EC 1.13.11.53). Catalysed by 1,2-dihydroxy-3-keto-5-methylthiopentene dioxygenase: HMY34_10430.
  S-Inosyl-L-homocysteine => S-Adenosyl-L-homocysteine. S-Adenosyl-L-homocysteine + H2O <=> S-Inosyl-L-homocysteine + Ammonia (R00193, EC 3.5.4.28). Catalysed by 5-methylthioadenosine/S-adenosylhomocysteine deaminase: HMY34_16545.
  L-Homoserine => O-Acetyl-L-homoserine. Acetyl-CoA + L-Homoserine <=> CoA + O-Acetyl-L-homoserine (R01776, EC 2.3.1.31). Catalysed by homoserine O-succinyltransferase/O-acetyltransferase: HMY34_19075.
  O-Acetyl-L-homoserine => L-Homocysteine. O-Acetyl-L-homoserine + Hydrogen sulfide <=> L-Homocysteine + Acetate (R01287, EC 2.5.1.49). Catalysed by O-acetylhomoserine (thiol)-lyase: HMY34_12410.
  O-Acetyl-L-homoserine => L-Homocysteine. O-Acetyl-L-homoserine + Thiosulfate + Thioredoxin + H+ <=> L-Homocysteine + Sulfite + Thioredoxin disulfide + Acetate (R02026). Catalysed by O-acetylhomoserine (thiol)-lyase: HMY34_12410.
  2-Oxobutanoate <=> (S)-2-Aminobutanoate. (S)-2-Aminobutanoate + 2-Oxoglutarate <=> 2-Oxobutanoate + L-Glutamate (R10991, EC 2.6.1.42). Catalysed by branched-chain amino acid aminotransferase: HMY34_10595.
  (S)-2-Aminobutanoate => gamma-L-Glutamyl-L-2-aminobutyrate. ATP + L-Glutamate + (S)-2-Aminobutanoate <=> ADP + Orthophosphate + gamma-L-Glutamyl-L-2-aminobutyrate (R10993, EC 6.3.2.2). Catalysed by glutamate---cysteine ligase: HMY34_11070.
  gamma-L-Glutamyl-L-2-aminobutyrate => Ophthalmate. ATP + gamma-L-Glutamyl-L-2-aminobutyrate + Glycine <=> ADP + Orthophosphate + Ophthalmate (R10994, EC 6.3.2.3). Catalysed by glutathione synthase: gshB (HMY34_10500).
  O-Succinyl-L-homoserine => L-Homocysteine. O-Succinyl-L-homoserine + Hydrogen sulfide <=> L-Homocysteine + Succinate (R01288, EC 2.5.1.-). Catalysed by O-succinylhomoserine sulfhydrylase: HMY34_04410.
  3-Sulfino-L-alanine => 3-Sulfinylpyruvate. 3-Sulfino-L-alanine + 2-Oxoglutarate <=> 3-Sulfinylpyruvate + L-Glutamate (R02619, EC 2.6.1.1). Catalysed by aspartate aminotransferase: HMY34_18810.
  Mercaptopyruvate => Pyruvate. Mercaptopyruvate + Thioredoxin <=> Hydrogen sulfide + Pyruvate + Thioredoxin disulfide (R03105, EC 2.8.1.2). Catalysed by thiosulfate/3-mercaptopyruvate sulfurtransferase: HMY34_15015.
  L-Cysteine <=> Mercaptopyruvate. L-Cysteine + 2-Oxoglutarate <=> Mercaptopyruvate + Glutamate (R00896, EC 2.6.1.1). Catalysed by aspartate aminotransferase: HMY34_18810.
  L-Cysteate <=> 3-Sulfopyruvate. L-Cysteate + 2-Oxoglutarate <=> 3-Sulfopyruvate + L-Glutamate (R02433, EC 2.6.1.1). Catalysed by aspartate aminotransferase: HMY34_18810.
  O-Phospho-L-serine <=> 3-Phosphonooxypyruvate. O-Phospho-L-serine + 2-Oxoglutarate <=> 3-Phosphonooxypyruvate + L-Glutamate (R04173, EC 2.6.1.52). Catalysed by phosphoserine aminotransferase: serC (HMY34_16500).
  O-Acetyl-L-serine => S-Sulfo-L-cysteine. O-Acetyl-L-serine + Thiosulfate <=> S-Sulfo-L-cysteine + Acetate (R03132, EC 2.5.1.144). Catalysed by S-sulfo-L-cysteine synthase (O-acetyl-L-serine-dependent): cysM (HMY34_16300).
